AGORA2 Sediminibacterium salmoneum NBRC 103935: Citric acid cycle
Organism: Sediminibacterium salmoneum NBRC 103935
18 reactions and 15 genes.

1. aconitase (half-reaction A, Citrate hydro-lyase) (ACONTa), EC 4.2.1.3
   Citrate <=> cis-Aconitate + H2O  (cytosol)
   Genes: unknown gene and P767_RS0104085
   MetaNetX MNXR443

2. aconitase (half-reaction B, Isocitrate hydro-lyase) (ACONTb), EC 4.2.1.3
   cis-Aconitate + H2O <=> Isocitrate  (cytosol)
   Genes: P767_RS0104085 and unknown gene
   MetaNetX MNXR30609

3. isocitrate dehydrogenase NAD (ICDHx), EC 1.1.1.41
   Isocitrate + NAD+ <=> 2-Oxoglutarate + CO2 + NADH  (cytosol)
   Genes: P767_RS0113625
   MetaNetX MNXR31728

4. 2-oxoglutarate synthase (rev) (OOR2r), EC 1.2.7.3
   CO2 + Reduced ferredoxin + Succinyl-CoA <=> 2-Oxoglutarate + CoA + Oxidized ferredoxin + H+  (cytosol)
   Genes: P767_RS0113500 or P767_RS0109825
   MetaNetX MNXR84838

5. 2-oxoglutarate dehydrogenase (r0163c), EC 1.2.4.2
   2-Oxoglutarate + H+ + Thiamine diphosphate => 3-Carboxy-1-hydroxypropyl-ThPP + CO2  (cytosol)
   Genes: P767_RS0101250
   MetaNetX MNXR70375

6. 3-Carboxy-1-hydroxypropyl-ThPP:lipoamide (3CARLPDH), EC 1.2.4.2
   3-Carboxy-1-hydroxypropyl-ThPP + lipoamide <=> S-Succinyldihydrolipoamide + Thiamine diphosphate  (cytosol)
   Genes: P767_RS0101250
   MetaNetX MNXR79613

7. Oxaloacetate synthase, reversible (OAASr), EC 2.3.3.1, 2.3.3.3, 4.1.3.7
   Citrate + CoA + H+ <=> Acetyl-CoA + H2O + Oxaloacetate  (cytosol)
   Genes: P767_RS0106555
   MetaNetX MNXR1298

8. Malate Dehydrogenase (MDH), EC 1.1.1.299, 1.1.1.37
   L-malate + NAD+ <=> H+ + NADH + Oxaloacetate  (cytosol)
   Genes: P767_RS0101285 or P767_RS15115
   Rhea 21435; KEGG R00342; MetaNetX MNXR101439

9. phosphoenolpyruvate carboxykinase (PPCK), EC 4.1.1.49
   ATP + Oxaloacetate => ADP + CO2 + Phosphoenolpyruvate  (cytosol)
   Genes: P767_RS0106630

10. succinate dehyrdogenase (SUCD4), EC 1.3.99.1
   FADH2 + Ubiquinone-8 <=> FAD + Ubiquinol-8  (cytosol)
   Genes: P767_RS0105810 and P767_RS0105805
   MetaNetX MNXR84240

11. fumarate reductase (FRD2), EC 1.3.99.1
   Fumarate + Menaquinol 8 => Menaquinone 8 + Succinate  (cytosol)
   Genes: P767_RS0105805 or (P767_RS0105805 and P767_RS0105810)
   MetaNetX MNXR26704

12. succinate dehydrogenase (SUCD1), EC 1.3.5.2
   FAD + Succinate <=> FADH2 + Fumarate  (cytosol)
   Genes: P767_RS0105805 and P767_RS0105810 and unknown gene
   MetaNetX MNXR82874

13. fumarate reductase (FRD3), EC 1.3.99.1
   2-Demethylmenaquinol 8 + Fumarate => 2-Demethylmenaquinone 8 + Succinate  (cytosol)
   Genes: P767_RS0105805 or (P767_RS0105805 and P767_RS0105810)
   MetaNetX MNXR69006

14. succinate dehydrogenase (irreversible) (SUCDi), EC 1.3.5.2
   Ubiquinone-8 + Succinate => Fumarate + Ubiquinol-8  (cytosol)
   Genes: P767_RS0105805 or (P767_RS0105805 and P767_RS0105810)
   MetaNetX MNXR69008

15. fumarate reductase (FRD7), EC 1.3.99.1
   Fumarate + Ubiquinol-8 => Ubiquinone-8 + Succinate  (cytosol)

16. succinyl-CoA synthetase (ADP-forming) (SUCOAS), EC 6.2.1.5
   ATP + CoA + Succinate <=> ADP + phosphate + Succinyl-CoA  (cytosol)
   Genes: P767_RS0107135 and P767_RS0101865
   MetaNetX MNXR4958

17. succinyl-CoA:enzyme N6-(dihydrolipoyl)lysine S-succinyltransferase, irreversible (r0556ci)
   dihydrolipoamide + Succinyl-CoA => S-Succinyldihydrolipoamide + CoA  (cytosol)
   Genes: P767_RS0101255

18. Fumarase (FUM), EC 4.2.1.2
   Fumarate + H2O <=> L-malate  (cytosol)
   Genes: P767_RS0108265
   Rhea 12463; KEGG R01082; MetaNetX MNXR99705